Starch and sucrose metabolism - Aerococcus tenax
KEGG pathway atj00500
Organism: Aerococcus tenax (Prokaryotes > Bacteria > Bacilli > Aerococcus)
Projected from a reference pathway through KEGG orthologs, so not all of it need apply to this organism.
Class: Metabolism > Carbohydrate metabolism

[Glycogen biosynthesis, glucose-1P => glycogen/starch (module M00854, complete in this genome)]
1. D-Glucose 1-phosphate => UDP-glucose. UTP + D-Glucose 1-phosphate <=> Diphosphate + UDP-glucose (R00289, EC 2.7.7.9). Catalysed by UTP--glucose-1-phosphate uridylyltransferase: galU (DBT50_0001535), DBT50_005910.
2. UDP-glucose => Amylose. Reaction R00292. No gene is listed for this step.
3. From the substrate of step 1: D-Glucose 1-phosphate => ADP-glucose. ATP + D-Glucose 1-phosphate <=> Diphosphate + ADP-glucose (R00948, EC 2.7.7.27). Catalysed by glucose-1-phosphate adenylyltransferase: DBT50_003500, glgD (DBT50_003505).
4. ADP-glucose => Amylose. ADP-glucose + Amylose <=> ADP + Amylose (R02421, EC 2.4.1.21). Catalysed by starch synthase: glgA (DBT50_003510).
5. Amylose <=> Starch (R02110, EC 2.4.1.18). Catalysed by 1,4-alpha-glucan branching enzyme: glgB (DBT50_003495).

[Glycogen degradation, glycogen => glucose-6P (module M00855, complete in this genome)]
1. Starch => D-Glucose 1-phosphate. Starch + Orthophosphate <=> Amylose + D-Glucose 1-phosphate (R02111, EC 2.4.1.1). Catalysed by glycogen phosphorylase: DBT50_007215; 4-alpha-glucanotransferase: malQ (DBT50_005840); pullulanase: pulA (DBT50_0000275).
2. D-Glucose 1-phosphate <=> D-Glucose 6-phosphate (R08639, EC 5.4.2.2). Catalysed by phosphoglucomutase: DBT50_0001480.

[Further reactions]
  D-Glucose => D-Glucose 6-phosphate. ATP + D-Glucose <=> ADP + D-Glucose 6-phosphate (R00299, EC 2.7.1.2). Catalysed by glucokinase: DBT50_008710.
  D-Glucose 6-phosphate <=> D-Fructose 6-phosphate (R00771, EC 5.3.1.9). Catalysed by glucose-6-phosphate isomerase: DBT50_009580.
  6-Phospho-beta-D-glucosyl-(1,4)-D-glucose => D-Glucose 6-phosphate + D-Glucose. 6-Phospho-beta-D-glucosyl-(1,4)-D-glucose + H2O <=> D-Glucose + D-Glucose 6-phosphate (R00839, EC 3.2.1.86). Catalysed by 6-phospho-beta-glucosidase: DBT50_0001770, DBT50_0002225.
  Starch <=> Dextrin + Maltose (R02112, EC 3.2.1.1). Catalysed by alpha-amylase: DBT50_004380.
  Maltose => D-Glucose + Amylose. Amylose + n D-Glucose <=> n Maltose (R05196, EC 2.4.1.25). Catalysed by 4-alpha-glucanotransferase: malQ.
  Maltodextrin => Maltose. Maltodextrin + H2O <=> Maltose (R11262, EC 3.2.1.1). Catalysed by alpha-amylase: DBT50_004380.
  Sucrose => D-Glucose + D-Fructose. Sucrose + H2O <=> D-Fructose + D-Glucose (R00801, EC 3.2.1.26). Catalysed by beta-fructofuranosidase: DBT50_006030.
  Sucrose => Sucrose 6-phosphate. Sucrose + Protein N(pi)-phospho-L-histidine <=> Sucrose 6-phosphate + Protein histidine (R00811, EC 2.7.1.211). Catalysed by sucrose PTS system EIIBCA or EIIBC component: DBT50_006025.
  Sucrose 6-phosphate => D-Fructose + D-Glucose 6-phosphate. Sucrose 6-phosphate + H2O <=> D-Fructose + D-Glucose 6-phosphate (R03921, EC 3.2.1.26). Catalysed by beta-fructofuranosidase: DBT50_006030.

[Modules complete in this genome]
  Glycogen degradation, glycogen => glucose-6P (M00855)
  Glycogen biosynthesis, glucose-1P => glycogen/starch (M00854)
